A KEGG organism pathway
Organism: Aurantimonas sp. HBX-1 (Prokaryotes > Bacteria > Alphaproteobacteria > Aurantimonas)
The steps and any description are KEGG's general ones. This genome's genes are matched to them by orthology.
Only part of this genome's gene assignments is listed here.

[Reaction sequence 1 (genes listed for only part of it)]
Step 1: Malonyl-[acyl-carrier protein] => Malonyl-[acp] methyl ester. Reaction R09543.
Step 2: Malonyl-[acp] methyl ester => 3-Ketoglutaryl-[acp] methyl ester. Malonyl-[acp] methyl ester + Malonyl-[acyl-carrier protein] <=> 3-Ketoglutaryl-[acp] methyl ester + CO2 + Acyl-carrier protein (R10115, EC 2.3.1.41). Catalysed by 3-oxoacyl-[acyl-carrier-protein] synthase I: fabB (LXB15_18250).
Step 3: 3-Ketoglutaryl-[acp] methyl ester => 3-Hydroxyglutaryl-[acp] methyl ester. 3-Ketoglutaryl-[acp] methyl ester + NADPH + H+ <=> 3-Hydroxyglutaryl-[acp] methyl ester + NADP+ (R10116, EC 1.1.1.100). Catalysed by 3-oxoacyl-[acyl-carrier protein] reductase: LXB15_13105.
Step 4: 3-Hydroxyglutaryl-[acp] methyl ester => Enoylglutaryl-[acp] methyl ester. 3-Hydroxyglutaryl-[acp] methyl ester <=> Enoylglutaryl-[acp] methyl ester + H2O (R10117, EC 4.2.1.59). Catalysed by 3-hydroxyacyl-[acyl-carrier-protein] dehydratase: fabZ (LXB15_09145).
Step 5: Enoylglutaryl-[acp] methyl ester => Glutaryl-[acp] methyl ester. Enoylglutaryl-[acp] methyl ester + NADPH + H+ <=> Glutaryl-[acp] methyl ester + NADP+ (R10118, EC 1.3.1.10). Catalysed by enoyl-[acyl-carrier protein] reductase I: fabI (LXB15_15770), fabI (LXB15_18245).
Step 6: Glutaryl-[acp] methyl ester => 3-Ketopimeloyl-[acp] methyl ester. Glutaryl-[acp] methyl ester + Malonyl-[acyl-carrier protein] <=> 3-Ketopimeloyl-[acp] methyl ester + CO2 + Acyl-carrier protein (R10119, EC 2.3.1.41). Catalysed by 3-oxoacyl-[acyl-carrier-protein] synthase I: fabB.
Step 7: 3-Ketopimeloyl-[acp] methyl ester => 3-Hydroxypimeloyl-[acp] methyl ester. 3-Ketopimeloyl-[acp] methyl ester + NADPH + H+ <=> 3-Hydroxypimeloyl-[acp] methyl ester + NADP+ (R10120, EC 1.1.1.100). Catalysed by 3-oxoacyl-[acyl-carrier protein] reductase: LXB15_13105.
Step 8: 3-Hydroxypimeloyl-[acp] methyl ester => Enoylpimeloyl-[acp] methyl ester. 3-Hydroxypimeloyl-[acp] methyl ester <=> Enoylpimeloyl-[acp] methyl ester + H2O (R10121, EC 4.2.1.59). Catalysed by 3-hydroxyacyl-[acyl-carrier-protein] dehydratase: fabZ.
Step 9: Enoylpimeloyl-[acp] methyl ester => Pimeloyl-[acyl-carrier protein] methyl ester. Enoylpimeloyl-[acp] methyl ester + NADPH + H+ <=> Pimeloyl-[acyl-carrier protein] methyl ester + NADP+ (R10122, EC 1.3.1.10). Catalysed by enoyl-[acyl-carrier protein] reductase I: fabI.
Step 10: Pimeloyl-[acyl-carrier protein] methyl ester => Pimeloyl-[acyl-carrier protein]. Reaction R09725.

The pathway described above: Biotin metabolism - Aurantimonas sp. HBX-1
KEGG pathway aub00780
Class: Metabolism > Metabolism of cofactors and vitamins
